GDP-L-fucose biosynthesis via de novo pathway in Massilia yuzhufengensis

Class: Nucleotide-sugar biosynthesis. Proteins placed by automatic annotation (unreviewed entries).

Sub-pathway: GDP-L-fucose from GDP-alpha-D-mannose
Step 2 of 2: GDP-L-fucose synthase (EC 1.1.1.271). Genes: fcl (SAMN05216204_11548, A0A1I1P834)
  GDP-beta-L-fucose + NADP(+) = GDP-4-dehydro-alpha-D-rhamnose + NADPH + H(+) [RHEA:18885]
